EMBL GEMs Chlorobium tepidum TLS: Methionine Metabolism
Organism: Chlorobium tepidum TLS
20 reactions and 13 genes.
The model file names no subsystems; reactions are grouped by the subsystem or pathway that their identifiers have in BiGG, VMH, KEGG or MetaCyc, so a group may be only a fragment of its pathway.

1. Homoserine O trans acetylase, EC 2.3.1.31
   Acetyl-CoA + L-Homoserine ⇌ CoA + O Acetyl L homoserine  (cytosol)
   Genes: NP_661504.1 or NP_661505.1

2. O acetylhomoserine  thiol  lyase, EC 2.5.1.49
   Hydrogen sulfide + O Acetyl L homoserine → Acetate + H+ + L-Homocysteine  (cytosol)
   Genes: NP_661504.1 or NP_661596.1 or NP_661598.1

3. Adenosylhomocysteinase, EC 3.3.1.1
   S-Adenosyl-L-homocysteine + H2O ⇌ Adenosine + L-Homocysteine  (cytosol)
   Genes: NP_661616.1

4. Cystathionine beta synthase, EC 4.2.1.22
   L-Homocysteine + L-Serine → L-Cystathionine + H2O  (cytosol)
   Genes: NP_662798.1

5. Cystathionine g lyase, EC 4.4.1.1
   L-Cystathionine + H2O → 2-Oxobutanoate + L-Cysteine + Ammonium  (cytosol)
   Genes: NP_661596.1

6. Metb1, EC 2.5.1.48
   L-Cysteine + O Acetyl L homoserine → Acetate + L-Cystathionine + H+  (cytosol)
   Genes: NP_661596.1

7. Cystathionine b-lyase, EC 4.4.1.8
   L-Cystathionine + H2O → L-Homocysteine + Ammonium + Pyruvate  (cytosol)
   Genes: NP_661596.1

8. Methionine synthase, EC 2.1.1.13
   5-Methyltetrahydrofolate + L-Homocysteine → H+ + L-Methionine + 5,6,7,8-Tetrahydrofolate  (cytosol)
   Genes: NP_662735.1

9. Methionine adenosyltransferase, EC 2.5.1.6
   ATP + H2O + L-Methionine → S-Adenosyl-L-methionine + Phosphate + Diphosphate  (cytosol)
   Genes: NP_661440.1 or NP_661617.2

10. Cytosine 5 methyltransferase, EC 2.1.1.37
   S-Adenosyl-L-methionine + Cytosine ⇌ S-Adenosyl-L-homocysteine + H+ + 5-Methylcytosine  (cytosol)

11. Methionine g lyase, EC 4.4.1.11
   H2O + L-Methionine → 2-Oxobutanoate + Ammonium + Methanethiol  (cytosol)
   Genes: NP_661596.1

12. Methionine oxidation (spontaneous)
   Hydrogen peroxide + L-Methionine → H2O + L-Methionine Sulfoxide  (cytosol)
   Genes: none (spontaneous)

13. L-methionine-S-oxide reductase, EC 1.8.4.14
   L-Methionine Sulfoxide + Reduced thioredoxin → H2O + L-Methionine + Oxidized thioredoxin  (cytosol)
   Genes: NP_662166.1

14. Methionine oxidation 2 (spontaneous)
   Hydrogen peroxide + L-Methionine → H2O + L-methionine-R-sulfoxide  (cytosol)
   Genes: none (spontaneous)

15. L-methionine-R-sulfoxide reductase, EC 1.8.4.14
   L-methionine-R-sulfoxide + Reduced thioredoxin → H2O + L-Methionine + Oxidized thioredoxin  (cytosol)
   Genes: NP_661009.1 or NP_662166.1 or (NP_661009.1 and NP_661735.1) or (NP_661009.1 and NP_662105.1)

16. METS, EC 2.1.1.13
   5-Methyltetrahydrofolate + L-Homocysteine → L-Methionine + 5,6,7,8-Tetrahydrofolate  (cytosol)
   Genes: NP_662735.1

17. O-succinylhomoserine lyase (L-cysteine), EC 2.5.1.48
   L-Cysteine + O-Succinyl-L-homoserine → L-Cystathionine + H+ + Succinate  (cytosol)
   Genes: NP_661504.1 or NP_661596.1

18. Homoserine O-succinyltransferase, EC 2.3.1.46
   L-Homoserine + Succinyl-CoA → CoA + O-Succinyl-L-homoserine  (cytosol)

19. O-succinylhomoserine lyase (H2S), EC 2.5.1.48
   Hydrogen sulfide + O-Succinyl-L-homoserine → H+ + L-Homocysteine + Succinate  (cytosol)
   Genes: NP_661504.1 or NP_661596.1

20. O succinylhomoserine lyase  elimination   reversible, EC 4.2.99.9
   H2O + O-Succinyl-L-homoserine → 2-Oxobutanoate + H+ + Ammonium + Succinate  (cytosol)
   Genes: NP_661596.1